# Protein translocation > chloroplast > thylakoid membrane Tat translocation system > component Tha4

Organism: Erigeron canadensis
Source: MapMan bin assignment (PLAZA 5.0)

Genes assigned to this bin (2):
- ECA246G2005
- ECA240G2961

Identifier: 23.1.6.2
Parent bin: Protein translocation > chloroplast > thylakoid membrane Tat translocation system
